Teichoic acid biosynthesis - Paraglaciecola sp. T6c
KEGG pathway pat00552
Organism: Paraglaciecola sp. T6c (Prokaryotes > Bacteria > other Gammaproteobacteria > Paraglaciecola)
Derived from the reference map by orthology, which does not show that the pathway is active here.
Class: Metabolism > Glycan biosynthesis and metabolism

[Reactions]
* di-trans,poly-cis-Undecaprenyl diphosphate => di-trans,poly-cis-Undecaprenyl phosphate. di-trans,poly-cis-Undecaprenyl diphosphate + H2O <=> di-trans,poly-cis-Undecaprenyl phosphate + Orthophosphate (R05627, EC 3.6.1.27). Catalysed by undecaprenyl-diphosphatase: Patl_1046; undecaprenyl-diphosphatase: Patl_4071.
* UDP-N-acetyl-D-glucosamine + di-trans,poly-cis-Undecaprenyl phosphate => N-Acetyl-alpha-D-glucosaminyl-diphospho-ditrans,octacis-undecaprenol. UDP-N-acetyl-D-glucosamine + di-trans,poly-cis-Undecaprenyl phosphate <=> N-Acetyl-alpha-D-glucosaminyl-diphospho-ditrans,octacis-undecaprenol + UMP (R12859, EC 2.7.8.33). Catalysed by UDP-GlcNAc:undecaprenyl-phosphate/decaprenyl-phosphate GlcNAc-1-phosphate transferase: Patl_3243.
* N-Acetyl-alpha-D-glucosaminyl-diphospho-ditrans,octacis-undecaprenol + UDP-N-acetyl-D-mannosamine => N-Acetyl-beta-D-mannosaminyl-(1->4)-N-acetyl-alpha-D-glucosaminyl-diphospho-ditrans,octacis-undecaprenol. UDP-N-acetyl-D-mannosamine + N-Acetyl-alpha-D-glucosaminyl-diphospho-ditrans,octacis-undecaprenol <=> N-Acetyl-beta-D-mannosaminyl-(1->4)-N-acetyl-alpha-D-glucosaminyl-diphospho-ditrans,octacis-undecaprenol + UDP (R06129, EC 2.4.1.187). Catalysed by N-acetylglucosaminyldiphosphoundecaprenol N-acetyl-beta-D-mannosaminyltransferase: Patl_1088.
* UDP-N-acetyl-alpha-D-glucosamine => UDP-2-acetamido-4-dehydro-2,6-dideoxyglucose. UDP-N-acetyl-alpha-D-glucosamine <=> UDP-2-acetamido-4-dehydro-2,6-dideoxyglucose + H2O (R10266, EC 4.2.1.135). Catalysed by UDP-N-acetylglucosamine 4,6-dehydratase: Patl_4002.
